L-tryptophan degradation via kynurenine pathway in Penicillium ucsense

Class: Amino-acid degradation. Proteins placed by automatic annotation (unreviewed entries).

Sub-pathway: L-kynurenine from L-tryptophan
Step 2 of 2: arylformamidase (EC 3.5.1.9). Genes: PECM_006941 (A0A8J8W7T9)
  N-formyl-L-kynurenine + H2O = L-kynurenine + formate + H(+) [RHEA:13009]
